Propanoate degradation in Corynebacterium yudongzhengii

Class: Organic acid metabolism. Proteins placed by automatic annotation (unreviewed entries).

Member: aconitate hydratase (EC 4.2.1.3); 2-methylisocitrate dehydratase (EC 4.2.1.99). Genes: acnA (DF222_02735, A0A2U1T8D4)
  citrate = D-threo-isocitrate [RHEA:10336]
  (2S,3R)-3-hydroxybutane-1,2,3-tricarboxylate = 2-methyl-cis-aconitate + H2O [RHEA:17941]
Member: methylisocitrate lyase (EC 4.1.3.30). Genes: prpB (DF222_05575, A0A2U1T735)
  (2S,3R)-3-hydroxybutane-1,2,3-tricarboxylate = pyruvate + succinate [RHEA:16809]
Member: 2-methylisocitrate dehydratase (EC 4.2.1.99). Genes: leuC (DF222_00930, A0A2U1T980)
  (2S,3R)-3-hydroxybutane-1,2,3-tricarboxylate = 2-methyl-cis-aconitate + H2O [RHEA:17941]
